Pyridoxal 5'-phosphate salvage in Rodentibacter trehalosifermentans

Class: Cofactor metabolism. Proteins placed by automatic annotation (unreviewed entries).

Sub-pathway: pyridoxal 5'-phosphate from pyridoxal
Step 1 of 1: pyridoxal kinase (EC 2.7.1.35). Genes: pdxY (BKK52_03395, A0A1V3J3L2)
  pyridoxal + ATP = pyridoxal 5'-phosphate + ADP + H(+) [RHEA:10224]

Sub-pathway: pyridoxal 5'-phosphate from pyridoxine 5'-phosphate
Step 1 of 1: pyridoxal 5'-phosphate synthase (EC 1.4.3.5). Genes: pdxH (BKK52_06890, A0A1V3J085)
  pyridoxine 5'-phosphate + O2 = pyridoxal 5'-phosphate + H2O2 [RHEA:15149]
  pyridoxamine 5'-phosphate + O2 + H2O = pyridoxal 5'-phosphate + H2O2 + NH4(+) [RHEA:15817]
